# Cytoskeleton organisation > actin and tubulin folding > post-CCT Tubulin folding pathway > TFC tubulin folding cofactors > cofactor (TFC-B)

Organism: Calamus simplicifolius
Source: MapMan bin assignment (PLAZA 5.0)

Genes assigned to this bin (2):
- CALSI_Maker00006844
- CALSI_Maker00022246

Identifier: 20.3.3.1.2
Parent bin: Cytoskeleton organisation > actin and tubulin folding > post-CCT Tubulin folding pathway > TFC tubulin folding cofactors
